A KEGG organism pathway
Organism: Cruoricaptor ignavus (Prokaryotes > Bacteria > Bacteroidota > Cruoricaptor)
The steps and any description are KEGG's general ones. This genome's genes are matched to them by orthology.
Only part of this genome's gene assignments is listed here.

Reactions
- Taurine => 5-L-Glutamyl-taurine. (5-L-Glutamyl)-peptide + Taurine <=> Peptide + 5-L-Glutamyl-taurine (R01687, EC 2.3.2.2). Catalysed by gamma-glutamyltranspeptidase / glutathione hydrolase: ggt (IMZ16_00410).
- L-Alanine <=> Pyruvate. L-Alanine + NAD+ + H2O <=> Pyruvate + Ammonia + NADH + H+ (R00396, EC 1.4.1.1). Catalysed by alanine dehydrogenase: IMZ16_00365.

Name of this pathway: Taurine and hypotaurine metabolism - Cruoricaptor ignavus
KEGG pathway civ00430
Class: Metabolism > Metabolism of other amino acids
